Organism: Verticiella sediminum. Proteins placed by automatic annotation (unreviewed entries).

Member: long-chain-fatty-acyl-CoA reductase (EC 1.2.1.50). Genes: FOZ76_11815 (A0A556APL6)
  a long-chain fatty aldehyde + NADP(+) + CoA = a long-chain fatty acyl-CoA + NADPH + H(+) [RHEA:15437]

Pathway: fatty acid reduction for biolumincescence (lipid metabolism) in Verticiella sediminum.
